Basal transcription factors - Haliaeetus albicilla (white-tailed eagle)
KEGG pathway hald03022
Organism: Haliaeetus albicilla (white-tailed eagle) (Eukaryotes > Animals > Birds > Accipitriformes)
Derived from the reference map by orthology, which does not show that the pathway is active here.
Class: Genetic Information Processing > Transcription

Genes:
- GTF2A1L (104319605): TFIIA-alpha and beta-like factor [K03122]
- GTF2A1 (104319618): transcription initiation factor IIA subunit 1 [K03122]
- GTF2A2 (104320120): transcription initiation factor IIA subunit 2 [K03123]
- GTF2B (104319897): transcription initiation factor IIB [K03124]
- TBP (104324318): TATA-box-binding protein isoform X1 [K03120]
- TBPL2 (104312028): TATA box-binding protein-like protein 2 [K03120]
- TBPL1 (104312053): TATA box-binding protein-like protein 1 [K03120]
- TAF1 (104320408): transcription initiation factor TFIID subunit 1-like isoform X1 [K03125; EC 2.3.1.48, 2.7.11.1]
- TAF2 (104310372): transcription initiation factor TFIID subunit 2 [K03128]
- TAF7L (104316579): LOW QUALITY PROTEIN: transcription initiation factor TFIID subunit 7-like [K03132]
- TAF8 (104318222): transcription initiation factor TFIID subunit 8 isoform X1 [K14649]
- TAF3 (104319729): transcription initiation factor TFIID subunit 3 isoform X1 [K14650]
- TAF5L (104319680): TAF5-like RNA polymerase II p300/CBP-associated factor-associated factor 65 kDa subunit 5L [K03130]
- TAF5 (104311320): transcription initiation factor TFIID subunit 5 [K03130]
- TAF4B (104319870): LOW QUALITY PROTEIN: transcription initiation factor TFIID subunit 4B [K03129]
- TAF4 (104323168): transcription initiation factor TFIID subunit 4 [K03129]
- TAF12 (104312450): transcription initiation factor TFIID subunit 12 isoform X1 [K03126]
- TAF9B (104311709): transcription initiation factor TFIID subunit 9-like [K14535]
- TAF11 (104324040): transcription initiation factor TFIID subunit 11 [K03135]
- TAF13 (104311991): transcription initiation factor TFIID subunit 13 [K03127]
- TAF15 (104317084): TATA-binding protein-associated factor 2N-like [K14651]
- 104322385: general transcription factor IIE subunit 1-like [K03136]
- GTF2E1 (104324106): general transcription factor IIE subunit 1 isoform X1 [K03136]
- GTF2E2 (104316377): transcription initiation factor IIE subunit beta isoform X1 [K03137]
- GTF2F2 (104320933): general transcription factor IIF subunit 2 [K03139; EC 5.6.2.-]
- GTF2H1 (104321469): general transcription factor IIH subunit 1 isoform X1 [K03141]
- GTF2H2 (104311126): general transcription factor IIH subunit 2 [K03142]
- GTF2H3 (104320424): general transcription factor IIH subunit 3 isoform X1 [K03143]
- ERCC3 (104310780): TFIIH basal transcription factor complex helicase XPB subunit [K10843; EC 5.6.2.4]
- GTF2H5 (104313739): general transcription factor IIH subunit 5 [K10845]
- CDK7 (104316366): cyclin-dependent kinase 7 [K02202; EC 2.7.11.22, 2.7.11.23]
- MNAT1 (104325019): CDK-activating kinase assembly factor MAT1 isoform X1 [K10842]
- CCNH (104320500): cyclin-H isoform X1 [K06634]
- GTF2I (104311291): general transcription factor II-I-like [K03121]
